Organism: Helianthus annuus
Source: MapMan bin assignment (PLAZA 5.0)

Genes assigned to this bin (7):
HanXRQChr10g0298711, HanXRQChr13g0393541, HanXRQChr13g0399001, HanXRQChr10g0298681, HanXRQChr13g0393561, HanXRQChr10g0298721, HanXRQChr10g0298701

MapMan bin: Nutrient uptake > metal homeostasis > copper > regulation > bHLH-Ib-class iron/copper homeostasis regulator
Identifier: 25.4.3.1.3
Parent bin: Nutrient uptake > metal homeostasis > copper > regulation
